Organism: Colletotrichum sojae. Proteins placed by automatic annotation (unreviewed entries).

Sub-pathway: N-acetyl-alpha-D-glucosamine 1-phosphate from alpha-D-glucosamine 6-phosphate (route I)
Step 1 of 2: glucosamine-phosphate N-acetyltransferase (EC 2.3.1.4). Genes: CSOJ01_07413 (A0A8H6MUD4)
  D-glucosamine 6-phosphate + acetyl-CoA = N-acetyl-D-glucosamine 6-phosphate + CoA + H(+) [RHEA:10292]
Step 2 of 2: phosphoacetylglucosamine mutase (EC 5.4.2.3). Genes: CSOJ01_04002 (A0A8H6JKD1)
  N-acetyl-alpha-D-glucosamine 1-phosphate = N-acetyl-D-glucosamine 6-phosphate [RHEA:23804]

Sub-pathway: alpha-D-glucosamine 6-phosphate from D-fructose 6-phosphate
Step 1 of 1: glutamine--fructose-6-phosphate transaminase (isomerizing) (EC 2.6.1.16). Genes: CSOJ01_13276 (A0A8H6ITR1)
  D-fructose 6-phosphate + L-glutamine = D-glucosamine 6-phosphate + L-glutamate [RHEA:13237]

Not placed at a step:
Other members. Genes: CSOJ01_03796 (A0A8H6N0G8)

Pathway: UDP-N-acetyl-alpha-D-glucosamine biosynthesis (nucleotide-sugar biosynthesis) in Colletotrichum sojae.
